Organism: Adhaeribacter radiodurans. Proteins placed by automatic annotation (unreviewed entries).

Sub-pathway: thiamine diphosphate from thiamine phosphate
Step 1 of 1: thiamine-phosphate kinase (EC 2.7.4.16). Genes: thiL (HUW48_14555, A0A7L7L8N4)
  thiamine phosphate + ATP = thiamine diphosphate + ADP [RHEA:15913]

Pathway: thiamine diphosphate biosynthesis (cofactor biosynthesis) in Adhaeribacter radiodurans.
